Organism: Oryza sativa Japonica Group
Source: PlantRegMap
Method: promoter motif matches that lie in conserved elements or pass the FunTFBS conservation filter

Targets with a functional binding site (FunTFBS) (3):
LOC_Os08g19860, LOC_Os10g30550, LOC_Os11g36450

Targets with a motif in a conserved element (25):
LOC_Os11g16900, LOC_Os04g53250, LOC_Os05g44100, LOC_Os02g56870, LOC_Os04g45920, LOC_Os05g08510, LOC_Os08g11260, LOC_Os07g20740, LOC_Os10g39060, ChrSy.fgenesh.gene.88, LOC_Os02g57860, LOC_Os08g36100, LOC_Os07g31370, LOC_Os11g05270, LOC_Os02g47605, LOC_Os03g36150, LOC_Os01g57610, LOC_Os07g35960, LOC_Os08g17400, LOC_Os12g12800, LOC_Os08g11690, LOC_Os10g40130, LOC_Os11g08889, LOC_Os03g03180, LOC_Os06g19020

Regulon: LOC_Os04g51000 targets
Family: LFY
